# Protein translocation > endoplasmic reticulum > co-translational insertion system > SRP (signal recognition particle) receptor complex > component SR-beta

Organism: Populus trichocarpa
Source: MapMan bin assignment (PLAZA 5.0)

Genes assigned to this bin (2):
- LOC7490644 (uncharacterized LOC7490644)
- Potri.009G001600

Identifier: 23.3.1.2.2
Parent bin: Protein translocation > endoplasmic reticulum > co-translational insertion system > SRP (signal recognition particle) receptor complex
